Organism: Ditibartonella apihabitans. Proteins placed by automatic annotation (unreviewed entries).

Member: 4-hydroxybenzoate polyprenyltransferase (EC 2.5.1.39). Genes: ubiA (BBC0178_006940, A0A1U9M9L7)
  all-trans-octaprenyl diphosphate + 4-hydroxybenzoate = 4-hydroxy-3-(all-trans-octaprenyl)benzoate + diphosphate [RHEA:27782]
Member: 2-methoxy-6-polyprenyl-1,4-benzoquinol methylase (EC 2.1.1.201); demethylmenaquinone methyltransferase (EC 2.1.1.163). Genes: ubiE (BBC0178_002050, A0A1U9M8R8)
  a 2-methoxy-6-(all-trans-polyprenyl)benzene-1,4-diol + S-adenosyl-L-methionine = a 5-methoxy-2-methyl-3-(all-trans-polyprenyl)benzene-1,4-diol + S-adenosyl-L-homocysteine + H(+) [RHEA:28286]
  a 2-demethylmenaquinol + S-adenosyl-L-methionine = a menaquinol + S-adenosyl-L-homocysteine + H(+) [RHEA:42640]
Member: 3-demethylubiquinol 3-O-methyltransferase (EC 2.1.1.64); 2-polyprenyl-6-hydroxyphenol methylase (EC 2.1.1.222). Genes: ubiG (BBC0178_006330, A0A1U9M9K0)
  a 3-demethylubiquinol + S-adenosyl-L-methionine = a ubiquinol + S-adenosyl-L-homocysteine + H(+) [RHEA:44380]
  a 3-(all-trans-polyprenyl)benzene-1,2-diol + S-adenosyl-L-methionine = a 2-methoxy-6-(all-trans-polyprenyl)phenol + S-adenosyl-L-homocysteine + H(+) [RHEA:31411]
Other members. Genes: BBC0178_002040 (A0A1U9M888), BBC0178_010120 (A0A1U9MB28), BBC0178_021930 (A0A1U9MDK1)

Pathway: ubiquinone biosynthesis (cofactor biosynthesis) in Ditibartonella apihabitans.
